Tetrahydrofolate interconversion in Trametes coccinea BRFM310

Class: One-carbon metabolism. Proteins placed by automatic annotation (unreviewed entries).

Member: glycine hydroxymethyltransferase (EC 2.1.2.1). Genes: PYCCODRAFT_1435336 (A0A1Y2INJ5)
  (6R)-5,10-methylene-5,6,7,8-tetrahydrofolate + glycine + H2O = (6S)-5,6,7,8-tetrahydrofolate + L-serine [RHEA:15481]
Member: formate--tetrahydrofolate ligase (EC 6.3.4.3). Genes: PYCCODRAFT_1429700 (A0A1Y2J5M2)
  (6S)-5,6,7,8-tetrahydrofolate + formate + ATP = (6R)-10-formyltetrahydrofolate + ADP + phosphate [RHEA:20221]
Other members. Genes: PYCCODRAFT_1423447 (A0A1Y2IZT5), PYCCODRAFT_1448703 (A0A1Y2J6R6)
